Mild drought

Organism: Coffea canephora
Source: Plant Reactome R-CCN-9928970

Inferred computationally, by protein orthology, from the curated rice pathway; names of forms and residue numbers follow that pathway's proteins.

Parent pathway: Flowering under drought stress
Contains the pathways:
- Drought escape (DE) via ABA-dependent pathway
- Drought escape (DE) via ABA-independent pathway

Participating genes (sub-pathways included) (7): GSCOC_T00010526001, GSCOC_T00014443001, GSCOC_T00016114001, GSCOC_T00017690001, GSCOC_T00025673001, GSCOC_T00034982001, GSCOC_T00039735001